Citrate cycle (TCA cycle) - Wielerella bovis
KEGG pathway wbo00020
Organism: Wielerella bovis (Prokaryotes > Bacteria > Betaproteobacteria > Wielerella)
Derived from the reference map by orthology, which does not show that the pathway is active here.
Class: Metabolism > Carbohydrate metabolism

The citrate cycle (TCA cycle, Krebs cycle) is an important aerobic pathway for the final steps of the oxidation of carbohydrates and fatty acids. The cycle starts with acetyl-CoA, the activated form of acetate, derived from glycolysis and pyruvate oxidation for carbohydrates and from beta oxidation of fatty acids. The two-carbon acetyl group in acetyl-CoA is transferred to the four-carbon compound of oxaloacetate to form the six-carbon compound of citrate. In a series of reactions two carbons in citrate are oxidized to CO2 and the reaction pathway supplies NADH for use in the oxidative phosphorylation and other metabolic processes. The pathway also supplies important precursor metabolites including 2-oxoglutarate. At the end of the cycle the remaining four-carbon part is transformed back to oxaloacetate. According to the genome sequence data, many organisms seem to lack genes for the full cycle, but contain genes for specific segments.

Pyruvate oxidation, pyruvate => acetyl-CoA (module M00307, complete in this genome)
1. Pyruvate + Thiamin diphosphate => 2-(alpha-Hydroxyethyl)thiamine diphosphate. Pyruvate + Thiamin diphosphate <=> 2-(alpha-Hydroxyethyl)thiamine diphosphate + CO2 (R00014, EC 1.2.4.1). Catalysed by pyruvate dehydrogenase E1 component: aceE (MIS45_05185).
2. 2-(alpha-Hydroxyethyl)thiamine diphosphate + Enzyme N6-(lipoyl)lysine <=> [Dihydrolipoyllysine-residue acetyltransferase] S-acetyldihydrolipoyllysine + Thiamin diphosphate (R03270, EC 1.2.4.1). Catalysed by pyruvate dehydrogenase E1 component: aceE.
3. [Dihydrolipoyllysine-residue acetyltransferase] S-acetyldihydrolipoyllysine <=> Acetyl-CoA + Enzyme N6-(dihydrolipoyl)lysine. Acetyl-CoA + Enzyme N6-(dihydrolipoyl)lysine <=> CoA + [Dihydrolipoyllysine-residue acetyltransferase] S-acetyldihydrolipoyllysine (R02569, EC 2.3.1.12). Catalysed by pyruvate dehydrogenase E2 component (dihydrolipoyllysine-residue acetyltransferase): aceF (MIS45_05175).
Alternative to steps 1-3: Pyruvate => Acetyl-CoA. Pyruvate + CoA + NAD+ <=> Acetyl-CoA + CO2 + NADH + H+ (R00209, EC 1.2.1.104). Catalysed by pyruvate dehydrogenase E1 component: aceE; dihydrolipoyl dehydrogenase: lpdA (MIS45_04615), MIS45_08680; pyruvate dehydrogenase E2 component (dihydrolipoyllysine-residue acetyltransferase): aceF.
4. Enzyme N6-(dihydrolipoyl)lysine <=> Enzyme N6-(lipoyl)lysine. Enzyme N6-(dihydrolipoyl)lysine + NAD+ <=> Enzyme N6-(lipoyl)lysine + NADH + H+ (R07618, EC 1.8.1.4). Catalysed by dihydrolipoyl dehydrogenase: lpdA, MIS45_08680.

Citrate cycle, second carbon oxidation, 2-oxoglutarate => oxaloacetate (module M00011, partly present)
1. 2-Oxoglutarate + Enzyme N6-(lipoyl)lysine => [Dihydrolipoyllysine-residue succinyltransferase] S-succinyldihydrolipoyllysine. Reaction R00621 then R03316 or R01700. No gene is listed for this step.
2. [Dihydrolipoyllysine-residue succinyltransferase] S-succinyldihydrolipoyllysine <=> Succinyl-CoA + Enzyme N6-(dihydrolipoyl)lysine. Reaction R02570. No gene is listed for this step.
3. Enzyme N6-(dihydrolipoyl)lysine <=> Enzyme N6-(lipoyl)lysine. Reaction R07618 (lpdA, MIS45_08680), as in step 4 of module M00307.
4. Succinyl-CoA <=> Succinate. Succinyl-CoA + Acetate <=> Acetyl-CoA + Succinate (R10343, EC 2.8.3.18). Catalysed by succinyl-CoA:acetate CoA-transferase: MIS45_04325.
5. Succinate <=> Fumarate. Reaction R02164. No gene is listed for this step.
6. Fumarate <=> (S)-Malate. (S)-Malate <=> Fumarate + H2O (R01082, EC 4.2.1.2). Catalysed by fumarate hydratase, class I: MIS45_02890.
7. (S)-Malate => Oxaloacetate. (S)-Malate + Quinone <=> Oxaloacetate + Hydroquinone (R00361, EC 1.1.5.4). Catalysed by malate dehydrogenase (quinone): mqo (MIS45_06455).

Modules complete in this genome
Pyruvate oxidation, pyruvate => acetyl-CoA (M00307)
